MapMan bin: Cell wall organisation > cell wall proteins > hydroxyproline-rich glycoprotein activities > arabinogalactan-protein activities > arabinogalactan protein glycosylation > hydroxyproline-O-galactosyltransferase (HPGT)
Species: Anthoceros agrestis
Database: MapMan bin assignment (PLAZA 5.0)
Identifier: 21.4.1.1.5.2
Parent bin: Cell wall organisation > cell wall proteins > hydroxyproline-rich glycoprotein activities > arabinogalactan-protein activities > arabinogalactan protein glycosylation

Genes assigned to this bin (1):
- AagrBONN_evm.TU.Sc2ySwM_362.2822
